Pentose and glucuronate interconversions - Trypanosoma brucei brucei
KEGG pathway tbr00040
Organism: Trypanosoma brucei brucei (Eukaryotes > Protists > Euglenozoa > Kinetoplasts)
Derived from the reference map by orthology, which does not show that the pathway is active here.
Class: Metabolism > Carbohydrate metabolism

Reactions
D-Glucose 1-phosphate => UDP-glucose. UTP + D-Glucose 1-phosphate <=> Diphosphate + UDP-glucose (R00289, EC 2.7.7.9). Catalysed by UTP--glucose-1-phosphate uridylyltransferase: Tb10.389.0330.
D-Ribulose 5-phosphate <=> D-Xylulose 5-phosphate (R01529, EC 5.1.3.1). Catalysed by ribulose-phosphate 3-epimerase: Tb10.389.1530.

Compounds on the reference map, across all species
Pyruvate; 2-Oxoglutarate; UDP-glucose; D-Glucose 1-phosphate; Glycerone phosphate; Glycerol; UDP-glucuronate; D-Xylose; D-Glucuronate; D-Ribulose 5-phosphate; 2-Dehydro-3-deoxy-D-gluconate; D-Arabinose; D-Xylulose 5-phosphate; L-Arabinose; Glycolaldehyde; D-Ribulose; D-Xylulose; L-Xylulose; D-Galacturonate; Xylitol; 2,5-Dioxopentanoate; Pectate; Ribitol; D-Lyxose; D-Xylonate; L-Ribulose; D-Mannonate; L-Arabitol; D-Tagaturonate; 3-Dehydro-L-gulonate; Pectin; CDP-ribitol; L-Gulonate; D-Altronate; D-Fructuronate; D-Ribitol 5-phosphate; L-Ribulose 5-phosphate; L-Lyxose; D-Arabitol; D-Xylonolactone; Digalacturonate; L-Glyceraldehyde; D-Xylono-1,4-lactone; beta-D-Glucuronoside; L-Xylulose 5-phosphate; 2-Dehydro-3-deoxy-D-xylonate; 5-Dehydro-4-deoxy-D-glucuronate; (4S)-4,6-Dihydroxy-2,5-dioxohexanoate; (4R,5S)-4,5,6-Trihydroxy-2,3-dioxohexanoate; D-Glucuronate 1-phosphate; L-Xylonate; L-Lyxonate; 4-(4-Deoxy-alpha-D-gluc-4-enuronosyl)-D-galacturonate; L-Xylulose 1-phosphate; 3-Dehydro-L-gulonate 6-phosphate; L-Galactonate; 2-Dehydro-3-deoxy-L-galactonate; D-Ribulose 1-phosphate; 4-Deoxy-L-threo-hex-4-enopyranuronate

Related pathways
Glycolysis / Gluconeogenesis; Citrate cycle (TCA cycle); Pentose phosphate pathway; Galactose metabolism; Ascorbate and aldarate metabolism; Starch and sucrose metabolism; Amino sugar and nucleotide sugar metabolism; Glycerolipid metabolism; Inositol phosphate metabolism; Riboflavin metabolism
